CMP-3-deoxy-D-manno-octulosonate biosynthesis in Marinomonas profundimaris

Class: Nucleotide-sugar biosynthesis. Proteins placed by automatic annotation (unreviewed entries).

Sub-pathway: CMP-3-deoxy-D-manno-octulosonate from 3-deoxy-D-manno-octulosonate and CTP
Step 1 of 1: 3-deoxy-manno-octulosonate cytidylyltransferase (EC 2.7.7.38). Genes: kdsB (D104_15055, W1RTZ0)
  3-deoxy-alpha-D-manno-oct-2-ulosonate + CTP = CMP-3-deoxy-beta-D-manno-octulosonate + diphosphate [RHEA:23448]
